Organism: Solanum tuberosum
Source: MapMan bin assignment (Mercator4 v7, UniTato)

1 (3):
Soltu.DM.07G015060, Soltu.DM.11G011340, Soltu.DM.12G025990

MapMan bin: 5 > 6 > 3 > 2
Identifier: 5.6.3.2
Parent bin: Lipid metabolism > lipid trafficking > endoplasmic reticulum - organelle lipid transfer
Child terms with annotated genes: 5 > 6 > 3 > 2 > 1 (3)
